Disease: smooth muscle tumor
Species: Mus musculus
Database: Rat Genome Database disease ontology annotations
Description: A tumor composed of smooth muscle tissue, as opposed to leiomyoma, a tumor derived from smooth muscle.
Identifier: DOID:4310
Synonyms: Smooth Muscle Tumors
Parent terms: is a muscle benign neoplasm
Child terms with annotated genes: smooth muscle cancer (18)
Evidence codes: ISO sequence orthology

Genes annotated directly (1):
- Ndrg1 (N-myc downstream regulated gene 1): ISO from CTD PMID:15341671

Further genes annotated to more specific terms (18):
Amhr2, Cdkn2a, Chek2, Csf3, Dmd, Fancm, Flt1, Hmga1, Kit, Med12, Ptgs2, Sdha, Sdhb, Sdhc, Tert, Trp53, Usp18, Xrn2
